Capsule polysaccharide biosynthesis in Mycolicibacterium vulneris

Class: Capsule biogenesis. Proteins placed by automatic annotation (unreviewed entries).

Member: glucose-1-phosphate adenylyltransferase (EC 2.7.7.27). Genes: glgC (B8W69_24775, A0A1X2KN28)
  alpha-D-glucose 1-phosphate + ATP + H(+) = ADP-alpha-D-glucose + diphosphate [RHEA:12120]
